Carbon fixation in photosynthetic organisms in Rhizobium leguminosarum bv. viciae (strain 3841)
Subsystem of Path2Models BMID000000141475, a genome-scale metabolic model of Rhizobium leguminosarum bv. viciae (strain 3841). It holds 22 reactions and 28 genes.
The model assigns no subsystems; reactions are grouped by the KEGG pathway of their KEGG reaction, so a group may be only a fragment of its pathway. Arrows are two-way because the pipeline did not curate directions.

- D-fructofuranose 1,6-bisphosphate(4-) ⇌ D-glyceraldehyde 3-phosphate + glycerone phosphate in the intracellular. D-fructose-1,6-bisphosphate D-glyceraldehyde-3-phosphate-lyase (glycerone-phosphate-forming) (EC 4.1.2.13), encoded by RL_RS20705 [RL4012] or RL_RS33070 [pRL120027] or fba [pRL120196].
- H(+) + NADH(2-) + 3-phosphonato-D-glyceroyl phosphate(4-) ⇌ D-glyceraldehyde 3-phosphate + NAD(+) + phosphate in the intracellular. D-glyceraldehyde-3-phosphate:NAD+ oxidoreductase (phosphorylating) (EC 1.2.1.12, 1.2.1.13, 1.2.1.59), encoded by gap [RL4007].
- glycerone phosphate ⇌ D-glyceraldehyde 3-phosphate in the intracellular. D-glyceraldehyde-3-phosphate aldose-ketose-isomerase (EC 5.3.1.1), encoded by tpiA [RL2513] or RL_RS33970 [pRL120209].
- sedoheptulose 7-phosphate(2-) + D-glyceraldehyde 3-phosphate ⇌ D-xylulose 5-phosphate(2-) + D-ribose 5-phosphate in the intracellular. Sedoheptulose-7-phosphate:D-glyceraldehyde-3-phosphate glycolaldehyde transferase (EC 2.2.1.1), encoded by RL_RS14035 [RL2718] or RL_RS14040 [RL2719] or tkt [RL4006] or tkt [pRL100453].
- D-ribulose 5-phosphate(2-) ⇌ D-ribose 5-phosphate in the intracellular. D-ribose-5-phosphate aldose-ketose-isomerase (EC 5.3.1.20, 5.3.1.6), encoded by rpiB [RL2547] or rpiA [RL2698] or derI [pRL120210].
- D-xylulose 5-phosphate(2-) ⇌ D-ribulose 5-phosphate(2-) in the intracellular. D-Ribulose-5-phosphate 3-epimerase (EC 5.1.3.1), encoded by rpe [RL2598] or RL_RS33100 [pRL120033].
- D-xylulose 5-phosphate(2-) + D-erythrose 4-phosphate(2-) ⇌ D-glyceraldehyde 3-phosphate + beta-D-fructofuranose 6-phosphate(2-) in the intracellular. D-Fructose 6-phosphate:D-glyceraldehyde-3-phosphate glycolaldehyde transferase (EC 2.2.1.1), encoded by RL_RS14035 [RL2718] or RL_RS14040 [RL2719] or tkt [RL4006] or tkt [pRL100453].
- H2O + acetyl phosphate(2-) + D-glyceraldehyde 3-phosphate ⇌ D-xylulose 5-phosphate(2-) + phosphate in the intracellular. D-Xylulose 5-phosphate D-glyceraldehyde-3-phosphate-lyase (adding phosphate; acetyl-phosphate-forming) (EC 4.1.2.22, 4.1.2.9), encoded by RL_RS00365 [RL0066].
- H(+) + 3-phosphonato-D-glyceroyl phosphate(4-) + NADPH ⇌ NADP(+) + D-glyceraldehyde 3-phosphate + phosphate in the intracellular. D-glyceraldehyde-3-phosphate:NADP+ oxidoreductase (phosphorylating) (EC 1.2.1.13, 1.2.1.59), encoded by gap [RL4007].
- CO(2) + pyruvate + NADPH ⇌ NADP(+) + (S)-malate in the intracellular. (S)-Malate:NADP+ oxidoreductase(oxaloacetate-decarboxylating) (EC 1.1.1.38, 1.1.1.39, 1.1.1.40, 4.1.1.3), encoded by RL_RS02125 [RL0407] or RL_RS13790 [RL2671].
- H(+) + NADH(2-) + oxaloacetate ⇌ NAD(+) + (S)-malate in the intracellular. (S)-malate:NAD+ oxidoreductase (EC 1.1.1.299, 1.1.1.37, 1.1.1.38), encoded by mdh [RL4439].
- NAD(+) + (S)-malate ⇌ NADH(2-) + CO(2) + pyruvate in the intracellular. (S)-malate:NAD+ oxidoreductase (decarboxylating) (EC 1.1.1.38, 1.1.1.39, 1.1.1.40, 4.1.1.3), encoded by RL_RS02125 [RL0407] or RL_RS13790 [RL2671].
- CO(2) + ADP + phosphoenolpyruvate ⇌ ATP + oxaloacetate in the intracellular. ATP:oxaloacetate carboxy-lyase (transphosphorylating;phosphoenolpyruvate-forming) (EC 4.1.1.49), encoded by RL_RS00185 [RL0037].
- oxaloacetate + L-glutamate ⇌ 2-oxoglutarate + L-aspartate(1-) in the intracellular. L-Aspartate:2-oxoglutarate aminotransferase (EC 2.6.1.1), encoded by RL_RS17735 [RL3443] or RL_RS23045 [RL4471] or RL_RS29560 [pRL100431] or RL_RS34960 [pRL120409].
- pyruvate + L-glutamate ⇌ 2-oxoglutarate + L-alanine zwitterion in the intracellular. L-Alanine:2-oxoglutarate aminotransferase (EC 2.6.1.2), encoded by ald [RL1966] or RL_RS17735 [RL3443] or RL_RS23045 [RL4471] or RL_RS29560 [pRL100431] or RL_RS34960 [pRL120409].
- H(+) + oxaloacetate + phosphate ⇌ CO(2) + H2O + phosphoenolpyruvate in the intracellular. phosphate:oxaloacetate carboxy-lyase (adding phosphate;phosphoenolpyruvate-forming) (EC 4.1.1.31), encoded by RL_RS00185 [RL0037].
- 2 H(+) + 2 3-phospho-D-glycerate ⇌ D-ribulose 1,5-bisphosphate(4-) + CO(2) + H2O in the intracellular. 3-phospho-D-glycerate carboxy-lyase (dimerizing; D-ribulose-1,5-bisphosphate-forming) (EC 4.1.1.39), encoded by oiaX [pRL120396].
- pyruvate + ATP + phosphate ⇌ H(+) + diphosphate(3-) + AMP + phosphoenolpyruvate in the intracellular. ATP:pyruvate,phosphate phosphotransferase (EC 2.7.9.1), encoded by ppdK [RL1086].
- H(+) + oxaloacetate + NADPH ⇌ NADP(+) + (S)-malate in the intracellular. (S)-malate:NADP+ oxidoreductase (EC 1.1.1.299, 1.1.1.82), encoded by mdh [RL4439].
- H2O + D-erythrose 4-phosphate(2-) + acetyl phosphate(2-) ⇌ beta-D-fructofuranose 6-phosphate(2-) + phosphate in the intracellular. D-fructose-6-phosphate D-erythrose-4-phosphate-lyase (adding phosphate; acetyl-phosphate-forming) (EC 4.1.2.22, 4.1.2.9), encoded by RL_RS20140 [RL3902].
- D-erythrose 4-phosphate(2-) + glycerone phosphate ⇌ sedoheptulose 1,7-bisphosphate(4-) in the intracellular. Sedoheptulose 1,7-bisphosphate D-glyceraldehyde-3-phosphate-lyase (EC 4.1.2.-, 4.1.2.13), encoded by RL_RS20705 [RL4012] or RL_RS33070 [pRL120027] or fba [pRL120196].
- 3-phosphonato-D-glyceroyl phosphate(4-) + ADP ⇌ 3-phospho-D-glycerate + ATP in the intracellular. ATP:3-phospho-D-glycerate 1-phosphotransferase (EC 2.7.2.3), encoded by RL_RS20700 [RL4011].